EMBL GEMs Prevotella pallens ATCC 700821: Nitrogen metabolism
Organism: Prevotella pallens ATCC 700821
7 reactions and 4 genes.
The model file names no subsystems; reactions are grouped by the subsystem or pathway that their identifiers have in BiGG, VMH, KEGG or MetaCyc, so a group may be only a fragment of its pathway.

reaction | equation | compartment | EC | gene rule | PMID
Agmatine deaminase | Agmatine + H2O => H+ + Ammonium + N-Carbamoylputrescine | cytosol | 3.5.3.12 | WP_006045019.1 | -
N-carbamoylputrescine amidohydrolase | 2 H+ + 2 H2O + N-Carbamoylputrescine => Bicarbonate + Ammonium + Putrescine | cytosol | - | WP_006045018.1 | -
Allantoinase | Allantoin + H2O => Allantoate + H+ | cytosol | 3.5.2.5 | WP_006045930.1 | -
GLYCL 2 | CO2 + 5,10-Methylenetetrahydrofolate + NADH + Ammonium => Glycine + NAD+ + 5,6,7,8-Tetrahydrofolate | cytosol | 2.1.2.10 | gcvT [WP_006045049_1] | -
Nitrate reductase (Menaquinol-8) (periplasm) | Menaquinol 8 [cytosol] + Nitrate [periplasm] => Menaquinone 8 [cytosol] + H2O [periplasm] + Nitrite [periplasm] | several | 1.7.99.4 | - | -
Nitrite Reductase (Menaquinole-8, periplasm) | 3 Menaquinol 8 [cytosol] + 2 H+ [periplasm] + Nitrite [periplasm] => 3 Menaquinone 8 [cytosol] + 2 H2O [periplasm] + Ammonium [periplasm] | several | - | - | -
Ureidoglycolate hydrolase | 2 H+ + H2O + (-)-Ureidoglycolate => CO2 + Glyoxylate + 2 Ammonium | cytosol | 3.5.3.19 | - | -